2339233.3 (emmamglass/ProbioticsAndWomensHealth): Galactose metabolism
Organism: Enterobacter chuandaensis
27 reactions and 42 genes.
The model file names no subsystems; reactions are grouped by the subsystem or pathway that their identifiers have in BiGG, VMH, KEGG or MetaCyc, so a group may be only a fragment of its pathway.
The model names genes by KEGG entries, such as pmw:B2K_29645. These are probably homologs, not this organism's own genes.

1. Lactose galactohydrolase, EC 3.2.1.108
   beta-Lactose + H2O <-> beta D-Galactose + ALPHA-D-GLUCOSE  (cytosol)
   Genes: pmw:B2K_29645 or ebg:FAI37_01410 or kpnk:BN49_2708 or fgg:FSB75_17425

2. Sucrose Alpha-Glucohydrolase, EC 3.2.1.10, 3.2.1.20, 3.2.1.26
   H2O + Sucrose <-> D-Fructose + ALPHA-D-GLUCOSE  (cytosol)
   Genes: ebg:FAI37_17890 or ebg:FAI37_14265 or eclz:LI64_07275 or saca:FFV09_16835 or lni:CWR52_07435 or ane:AN27039_2097 or kpj:N559_3834 or sna:Snas_3307

3. Stachyose Fructohydrolase, EC 3.2.1.26
   Stachyose + H2O <-> Manninotriose + D-Fructose  (cytosol)
   Genes: ebg:FAI37_17890 or ebg:FAI37_14265 or kpj:N559_3834

4. Raffinose Fructohydrolase, EC 3.2.1.26
   Melitose + H2O <-> Melibiose + D-Fructose  (cytosol)
   Genes: ebg:FAI37_17890 or ebg:FAI37_14265 or kpj:N559_3834

5. Melibiose Galactohydrolase, EC 3.2.1.22
   H2O + Melibiose <-> alpha-D-Galactose + ALPHA-D-GLUCOSE  (cytosol)
   Genes: ppsc:EHS13_22105

6. R06070, EC 3.2.1.-, 3.2.1.22
   H2O + Melitose <-> Sucrose + alpha-D-Galactose  (cytosol)
   Genes: ppsc:EHS13_22105

7. R03634, EC 3.2.1.22
   H2O + Stachyose <-> Melitose + alpha-D-Galactose  (cytosol)
   Genes: ppsc:EHS13_22105

8. Manninotriose Galactohydrolase, EC 3.2.1.22
   H2O + Manninotriose <-> Galactose + Melibiose  (cytosol)
   Genes: ppsc:EHS13_22105

9. ATP:D-galactose 1-phosphotransferase, EC 2.7.1.6
   ATP + Galactose <-> D-Galactose 1-phosphate + ADP + H+  (cytosol)
   Genes: ebg:FAI37_00005

10. UDPglucose:alpha-D-galactose-1-phosphate uridylyltransferase, EC 2.7.7.12
   UDP-glucose + D-Galactose 1-phosphate <-> UDP-galactose + Glucose-1-phosphate  (cytosol)
   Genes: ebg:FAI37_22940

11. 4-epimerase, EC 5.1.3.2
   UDP-glucose <-> UDP-galactose  (cytosol)
   Genes: palg:HFP57_15710 or lni:CWR52_05680 or mhc:MARHY1584

12. Galactosylglycerol Galactohydrolase, EC 3.2.1.22
   Galactosylglycerol + H2O <-> Glycerol + Galactose  (cytosol)
   Genes: ppsc:EHS13_22105

13. Melibiitol Galactohydrolase, EC 3.2.1.22
   Melibiitol + H2O <-> Galactose + Sorbitol  (cytosol)
   Genes: ppsc:EHS13_22105

14. Epimelibiose Galactohydrolase, EC 3.2.1.22
   Epimelibiose + H2O <-> D-Mannose + Galactose  (cytosol)
   Genes: ppsc:EHS13_22105

15. 3-O-Alpha-D-Galactosyl-1D-Myo-Inositol Galactohydrolase, EC 3.2.1.22
   Galactinol + H2O <-> Galactose + L-Inositol  (cytosol)
   Genes: ppsc:EHS13_22105

16. Protein-N(pai)-phosphohistidine:sugar N(pai)-phosphotransferase, EC 2.7.1.69
   Dulcose + Protein N-pros-phosphohistidine <-> Galactitol 1-phosphate + Protein histidine  (cytosol)
   Genes: ege:EM595_p1062 or seh:SeHA_C3262 or seh:SeHA_C3261 or seh:SeHA_C3260

17. Protein-N(pai)-phosphohistidine:sugar N(pai)-phosphotransferase, EC 2.7.1.69
   beta-Lactose + Protein N-pros-phosphohistidine <-> Lactose-6-phosphate + Protein histidine  (cytosol)
   Genes: csb:CLSA_c41100 or leq:BCB68_02665 or ssb:SSUBM407_0517 or schr:DWB92_03165 or lra:LRHK_640 or sub:SUB0799 or cac:CA_C2965 or erm:EYR00_14535

18. Protein-N(pai)-phosphohistidine:N-Acetyl-D-galactosamine N(pai)-phosphotransferase, EC 2.7.1.69
   N-Acetyl-beta-D-galactosamine + Protein N-pros-phosphohistidine <-> N-Acetyl-D-galactosamine 6-phosphate + Protein histidine  (cytosol)
   Genes: ebg:FAI37_09595 or ebg:FAI37_09610 or enc:ECL_04521 or pvc:G3341_01525 or ecly:LI62_21725

19. Protein-N(Pai)-Phosphohistidine:D-Galactosamine N(Pai)-Phosphotransferase, EC 2.7.1.69
   D-Chondrosamine + Protein N-pros-phosphohistidine <-> D-Galactosamine 6-phosphate + Protein histidine  (cytosol)
   Genes: ebg:FAI37_09595 or pvc:G3341_01525

20. D-Galactonate hydro-lyase, EC 4.2.1.6
   D-Galactonate -> 2-Dehydro-3-deoxy-D-galactonate + H2O  (cytosol)
   Genes: ebg:FAI37_06605

21. ATP:2-dehydro-3-deoxy-galactonokinase, EC 2.7.1.178, 2.7.1.58
   2-Dehydro-3-deoxy-D-galactonate + ATP <-> ADP + H+ + 2-Dehydro-3-deoxy-D-galactonate 6-phosphate  (cytosol)
   Genes: ebg:FAI37_06615

22. 2-Dehydro-3-Deoxy-D-Galactonate-6-Phosphate D-Glyceraldehyde-3-Phosphate-Lyase (Pyruvate-Forming), EC 4.1.2.21, 4.1.2.55
   2-Dehydro-3-deoxy-D-galactonate 6-phosphate <-> Pyruvate + Glyceraldehyde3-phosphate  (cytosol)
   Genes: ebg:FAI37_06610

23. D-Tagatose 1,6-Bisphosphate D-Glyceraldehyde-3-Phosphate-Lyase (Glycerone-Phosphate-Forming), EC 4.1.2.40
   D-Tagatose 1,6-biphosphate <-> Glycerone-phosphate + Glyceraldehyde3-phosphate  (cytosol)
   Genes: ecli:ECNIH5_19110 or ebg:FAI37_09615

24. CTP:D-Tagatose 6-phosphate 1-phosphotransferase, EC 2.7.1.11
   D-Tagatose 6-phosphate + CTP <-> H+ + CDP + D-Tagatose 1,6-biphosphate  (cytosol)
   Genes: ern:BFV67_08675 or ebg:FAI37_07230

25. ITP:D-Tagatose 6-phosphate 1-phosphotransferase, EC 2.7.1.11
   ITP + D-Tagatose 6-phosphate <-> H+ + IDP + D-Tagatose 1,6-biphosphate  (cytosol)
   Genes: ern:BFV67_08675 or ebg:FAI37_07230

26. UTP:D-Tagatose 6-phosphate 1-phosphotransferase, EC 2.7.1.11
   UTP + D-Tagatose 6-phosphate <-> UDP + H+ + D-Tagatose 1,6-biphosphate  (cytosol)
   Genes: ern:BFV67_08675 or ebg:FAI37_07230

27. ATP:D-tagatose-6-phosphate 1-phosphotransferase, EC 2.7.1.11, 2.7.1.144, 2.7.1.56
   ATP + D-Tagatose 6-phosphate <-> ADP + H+ + D-Tagatose 1,6-biphosphate  (cytosol)
   Genes: ern:BFV67_08675 or ebg:FAI37_07230